CRIM1
Organism: Homo sapiens
Evidence: text mining, prediction, high-throughput screens or automatic expansion of pathway diagrams; not curated as such by hand
Identifier: Q9NZV1
Protein name: Cysteine-rich motor neuron 1 protein

Text-mined or predicted regulation:
- AR (Androgen receptor) regulates transcription of CRIM1 [HTRIdb, ReMap, DoRothEA confidence D; PMID 20610535]
- Transcription factors without a cited paper, each regulates transcription of CRIM1: ARID3A, ATF3, CDX2, CEBPB, CREB1, DUX4, ELF3, ESRRA, FOSL1, FOSL2, FOXA2, FOXM1, FOXP2, GRHL2, HBP1, HHEX, HNF1B, JUN, JUND, LHX2, MAX, MYBL2, NFIC, NR2F2, OTX2, PAX6, PBX3, PPARG, PRDM1, RELA, REST, RUNX2, RXRA, SOX13, SP1, TEAD4, VDR, ZHX1, ZNF175, ZNF274 [ReMap, DoRothEA confidence D]; CEBPA, FOS, FOXA1, GATA3, TAL1 [PAZAR, ReMap, DoRothEA confidence B]; CTCF, E2F4, EGR1, ESR1, GATA2, HNF4A, RUNX1, SOX2, SPI1, STAT1, TFAP2C, TP53 [PAZAR, DoRothEA confidence D]; ETS1 [ARACNe-GTEx, PAZAR, DoRothEA confidence D]; FOXO1, MEF2A, NR3C1, PGR, TCF12, TCF7L2, TEAD1 [ARACNe-GTEx, ReMap, DoRothEA confidence C]